Organism: Micromonospora mirobrigensis. Proteins placed by automatic annotation (unreviewed entries).

Sub-pathway: L-histidine from 5-phospho-alpha-D-ribose 1-diphosphate
Step 1 of 9: ATP phosphoribosyltransferase (EC 2.4.2.17). Genes: hisG (GA0070564_105461, A0A1C4ZH60)
  1-(5-phospho-beta-D-ribosyl)-ATP + diphosphate = 5-phospho-alpha-D-ribose 1-diphosphate + ATP [RHEA:18473]
Step 2 of 9: phosphoribosyl-ATP diphosphatase (EC 3.6.1.31). Genes: hisE (GA0070564_105460, A0A1C4ZHL4)
  1-(5-phospho-beta-D-ribosyl)-ATP + H2O = 1-(5-phospho-beta-D-ribosyl)-5'-AMP + diphosphate + H(+) [RHEA:22828]
Step 3 of 9: phosphoribosyl-AMP cyclohydrolase (EC 3.5.4.19); phosphoribosyl-ATP diphosphatase (EC 3.6.1.31). Genes: hisI (GA0070564_108163, A0A1C5A9Q1)
  1-(5-phospho-beta-D-ribosyl)-5'-AMP + H2O = 1-(5-phospho-beta-D-ribosyl)-5-[(5-phospho-beta-D-ribosylamino)methylideneamino]imidazole-4-carboxamide [RHEA:20049]
  1-(5-phospho-beta-D-ribosyl)-ATP + H2O = 1-(5-phospho-beta-D-ribosyl)-5'-AMP + diphosphate + H(+) [RHEA:22828]
Step 4 of 9: 1-(5-phosphoribosyl)-5-[(5-phosphoribosylamino)methylideneamino]imidazole-4-carboxamide isomerase (EC 5.3.1.16). Genes: hisA (GA0070564_108142, A0A1C5A957)
  1-(5-phospho-beta-D-ribosyl)-5-[(5-phospho-beta-D-ribosylamino)methylideneamino]imidazole-4-carboxamide = 5-[(5-phospho-1-deoxy-D-ribulos-1-ylimino)methylamino]-1-(5-phospho-beta-D-ribosyl)imidazole-4-carboxamide [RHEA:15469]
Step 5 of 9: imidazole glycerol-phosphate synthase (EC 4.3.2.10). Genes: hisF (GA0070564_108147, A0A1C5A9J7)
  5-[(5-phospho-1-deoxy-D-ribulos-1-ylimino)methylamino]-1-(5-phospho-beta-D-ribosyl)imidazole-4-carboxamide + L-glutamine = D-erythro-1-(imidazol-4-yl)glycerol 3-phosphate + 5-amino-1-(5-phospho-beta-D-ribosyl)imidazole-4-carboxamide + L-glutamate + H(+) [RHEA:24793]
Step 5 of 9: imidazole glycerol-phosphate synthase (EC 4.3.2.10); glutaminase (EC 3.5.1.2). Genes: hisH (GA0070564_108140, A0A1C5A8Z4)
  5-[(5-phospho-1-deoxy-D-ribulos-1-ylimino)methylamino]-1-(5-phospho-beta-D-ribosyl)imidazole-4-carboxamide + L-glutamine = D-erythro-1-(imidazol-4-yl)glycerol 3-phosphate + 5-amino-1-(5-phospho-beta-D-ribosyl)imidazole-4-carboxamide + L-glutamate + H(+) [RHEA:24793]
  L-glutamine + H2O = L-glutamate + NH4(+) [RHEA:15889]
Step 6 of 9: imidazoleglycerol-phosphate dehydratase (EC 4.2.1.19). Genes: hisB (GA0070564_108138, A0A1C5A9E8)
  D-erythro-1-(imidazol-4-yl)glycerol 3-phosphate = 3-(imidazol-4-yl)-2-oxopropyl phosphate + H2O [RHEA:11040]
Step 7 of 9: histidinol-phosphate transaminase (EC 2.6.1.9). Genes: hisC (GA0070564_108137, A0A1C5A978)
  L-histidinol phosphate + 2-oxoglutarate = 3-(imidazol-4-yl)-2-oxopropyl phosphate + L-glutamate [RHEA:23744]
Step 8 of 9: histidinol-phosphatase (EC 3.1.3.15). Genes: GA0070564_103340 (A0A1C4XU46)
  L-histidinol phosphate + H2O = L-histidinol + phosphate [RHEA:14465]
Step 9 of 9: histidinol dehydrogenase (EC 1.1.1.23). Genes: hisD (GA0070564_108136, A0A1C5A954)
  L-histidinol + 2 NAD(+) + H2O = L-histidine + 2 NADH + 3 H(+) [RHEA:20641]

Pathway: L-histidine biosynthesis (amino-acid biosynthesis) in Micromonospora mirobrigensis.
